# Mismatch repair - Haloprofundus sp. MHR1
KEGG pathway halm03430
Organism: Haloprofundus sp. MHR1 (Prokaryotes > Archaea > Methanobacteriota > Haloprofundus)
The steps and any description are KEGG's general ones. This genome's genes are matched to them by orthology.
Class: Genetic Information Processing > Replication and repair

Genes
mutS (FCF25_00690): DNA mismatch repair protein MutS [K03555]
mutS (FCF25_09470): DNA mismatch repair protein MutS [K03555]
FCF25_07560: endonuclease MutS2 [K07456]
FCF25_14280: DNA mismatch repair protein [K07456]
mutL (FCF25_00695): DNA mismatch repair endonuclease MutL [K03572]
mutL (FCF25_09460): DNA mismatch repair endonuclease MutL [K03572]
FCF25_08660: ATP-dependent helicase [K03657; EC 5.6.2.4]
FCF25_07040: DHH family phosphoesterase [K07462; EC 3.1.-.-]
ligA (FCF25_06610): NAD-dependent DNA ligase LigA [K01972; EC 6.5.1.2]
FCF25_08955: DNA adenine methylase [K06223; EC 2.1.1.72]
FCF25_07520: DNA polymerase sliding clamp [K04802]
FCF25_08620: DNA polymerase sliding clamp [K04802]
FCF25_09395: single-stranded DNA binding protein [K07466]
FCF25_14750: ATP-dependent DNA ligase [K10747; EC 6.5.1.1, 6.5.1.6, 6.5.1.7]
